# Ubiquinone and other terpenoid-quinone biosynthesis - Linepithema humile (Argentine ant)
KEGG pathway lhu00130
Organism: Linepithema humile (Argentine ant) (Eukaryotes > Animals > Insects > Hymenoptera)
Derived from the reference map by orthology, which does not show that the pathway is active here.
Class: Metabolism > Metabolism of cofactors and vitamins

Ubiquinone biosynthesis, eukaryotes, 4-hydroxybenzoate + polyprenyl-PP => ubiquinone (module M00128, partly present)
Step 1: 4-Hydroxybenzoate + all-trans-Polyprenyl diphosphate => 4-Hydroxy-3-polyprenylbenzoate. all-trans-Polyprenyl diphosphate + 4-Hydroxybenzoate <=> 4-Hydroxy-3-polyprenylbenzoate + Diphosphate (R05000, EC 2.5.1.39). Catalysed by 4-hydroxybenzoate polyprenyltransferase: Coq2 (105673119).
Step 2: 4-Hydroxy-3-polyprenylbenzoate => 3,4-Dihydroxy-5-polyprenylbenzoate. Reaction R08770. No gene is listed for this step.
Step 3: 3,4-Dihydroxy-5-polyprenylbenzoate => 3-Methoxy-4-hydroxy-5-polyprenylbenzoate. 3,4-Dihydroxy-5-polyprenylbenzoate + S-Adenosyl-L-methionine <=> 3-Methoxy-4-hydroxy-5-polyprenylbenzoate + S-Adenosyl-L-homocysteine (R08771, EC 2.1.1.114). Catalysed by polyprenyldihydroxybenzoate methyltransferase / 3-demethylubiquinol 3-O-methyltransferase: Coq3 (105668996).
Step 4: 3-Methoxy-4-hydroxy-5-polyprenylbenzoate => 2-Polyprenyl-6-methoxyphenol. Reaction R08772. No gene is listed for this step.
Step 5: 2-Polyprenyl-6-methoxyphenol => 2-Methoxy-6-all-trans-polyprenyl-1,4-benzoquinol. Reaction R13426. No gene is listed for this step.
Step 6: 2-Methoxy-6-all-trans-polyprenyl-1,4-benzoquinol => 5-Methoxy-2-methyl-3-(all-trans-polyprenyl)benzene-1,4-diol. S-Adenosyl-L-methionine + 2-Methoxy-6-all-trans-polyprenyl-1,4-benzoquinol <=> S-Adenosyl-L-homocysteine + 5-Methoxy-2-methyl-3-(all-trans-polyprenyl)benzene-1,4-diol (R09737, EC 2.1.1.201). Catalysed by 2-methoxy-6-polyprenyl-1,4-benzoquinol methylase: Coq5 (105676347).
Step 7: 5-Methoxy-2-methyl-3-(all-trans-polyprenyl)benzene-1,4-diol <=> 2-Polyprenyl-3-methyl-6-methoxy-1,4-benzoquinone. Reaction R13456. No gene is listed for this step.
Step 8: 2-Polyprenyl-3-methyl-6-methoxy-1,4-benzoquinone => 2-Polyprenyl-3-methyl-5-hydroxy-6-methoxy-1,4-benzoquinone. 2-Polyprenyl-3-methyl-6-methoxy-1,4-benzoquinone + NADH + Oxygen <=> 2-Polyprenyl-3-methyl-5-hydroxy-6-methoxy-1,4-benzoquinone + NAD+ + H2O (R13408, EC 1.14.13.253). Catalysed by 3-demethoxyubiquinone 3-hydroxylase (NADH): Coq7 (105677465).
Step 9: 2-Polyprenyl-3-methyl-5-hydroxy-6-methoxy-1,4-benzoquinone <=> Ubiquinone. 2-Polyprenyl-3-methyl-5-hydroxy-6-methoxy-1,4-benzoquinone + S-Adenosyl-L-methionine <=> Ubiquinone + S-Adenosyl-L-homocysteine (R08781, EC 2.1.1.64). Catalysed by polyprenyldihydroxybenzoate methyltransferase / 3-demethylubiquinol 3-O-methyltransferase: Coq3.

Further reactions
- 5-Methoxy-2-methyl-3-(all-trans-polyprenyl)benzene-1,4-diol => 3-Demethylubiquinol. 5-Methoxy-2-methyl-3-(all-trans-polyprenyl)benzene-1,4-diol + Reduced acceptor + Oxygen <=> 3-Demethylubiquinol + Acceptor + H2O (R12067, EC 1.14.99.60). Catalysed by 3-demethoxyubiquinol 3-hydroxylase: Coq7.
- Phylloquinol => Vitamin K1 epoxide. Gla protein + Vitamin K1 epoxide + H2O <=> Gla protein precursor + Phylloquinol + CO2 + Oxygen (R05144, EC 4.1.1.90). Catalysed by vitamin K-dependent gamma-carboxylase: GC (105675652).
- Vitamin K1 epoxide => Phylloquinone. Phylloquinone + Oxidized dithiothreitol + H2O <=> Vitamin K1 epoxide + Dithiothreitol (R03511, EC 1.17.4.4). Catalysed by vitamin-K-epoxide reductase (warfarin-sensitive): Vkor (105671028).
- Links 2-Polyprenyl-3-methyl-6-methoxy-1,4-benzoquinone and 2-Polyprenyl-3-methyl-5-hydroxy-6-methoxy-1,4-benzoquinone. 2-Polyprenyl-3-methyl-6-methoxy-1,4-benzoquinone + Reduced acceptor + Oxygen <=> 2-Polyprenyl-3-methyl-5-hydroxy-6-methoxy-1,4-benzoquinone + Acceptor + H2O (R08775, EC 1.14.13.-). Catalysed by 3-demethoxyubiquinol 3-hydroxylase: Coq7.
- Menaquinol => 2,3-Epoxymenaquinone. 2,3-Epoxymenaquinone + Gla protein + H2O <=> Menaquinol + Gla protein precursor + CO2 + Oxygen (R09991, EC 4.1.1.90). Catalysed by vitamin K-dependent gamma-carboxylase: GC.
- 2,3-Epoxymenaquinone => Menaquinone. 2,3-Epoxymenaquinone + Dithiothreitol <=> Menaquinone + Oxidized dithiothreitol + H2O (R09992, EC 1.17.4.4). Catalysed by vitamin-K-epoxide reductase (warfarin-sensitive): Vkor.
- L-Tyrosine => 3-(4-Hydroxyphenyl)pyruvate. L-Tyrosine + 2-Oxoglutarate <=> 3-(4-Hydroxyphenyl)pyruvate + L-Glutamate (R00734, EC 2.6.1.5). Catalysed by tyrosine aminotransferase: Tat (105674354).
- 3-(4-Hydroxyphenyl)pyruvate => Homogentisate. 3-(4-Hydroxyphenyl)pyruvate + Oxygen <=> Homogentisate + CO2 (R02521, EC 1.13.11.27). Catalysed by 4-hydroxyphenylpyruvate dioxygenase: Hpd (105673187).
- 4-Coumarate => p-Coumaroyl-CoA. ATP + 4-Coumarate + CoA <=> AMP + Diphosphate + p-Coumaroyl-CoA (R01616, EC 6.2.1.12). Catalysed by 4-coumarate--CoA ligase: 105668861, 105671972, 105672001, 105674748, 105675112, 105675113, 105675782, 105675801, 105676209, 105676368, 105677362, 136999900.
- 2-Hexaprenyl-3-methyl-5-hydroxy-6-methoxy-1,4-benzoquinone => Ubiquinone. 2-Hexaprenyl-3-methyl-5-hydroxy-6-methoxy-1,4-benzoquinone + S-Adenosyl-L-methionine <=> Ubiquinone-6 + S-Adenosyl-L-homocysteine (R02175, EC 2.1.1.64). Catalysed by polyprenyldihydroxybenzoate methyltransferase / 3-demethylubiquinol 3-O-methyltransferase: Coq3.
- S-Adenosyl-L-methionine + 3-Demethylubiquinone-9 <=> S-Adenosyl-L-homocysteine + Ubiquinone-9 (R07235, EC 2.1.1.64). Catalysed by polyprenyldihydroxybenzoate methyltransferase / 3-demethylubiquinol 3-O-methyltransferase: Coq3.
- 2-Polyprenyl-6-methoxy-1,4-benzoquinone + S-Adenosyl-L-methionine <=> 2-Polyprenyl-3-methyl-6-methoxy-1,4-benzoquinone + S-Adenosyl-L-homocysteine (R08774). Catalysed by 2-methoxy-6-polyprenyl-1,4-benzoquinol methylase: Coq5.
